Glycosphingolipid biosynthesis - ganglio series in Cryptococcus gattii serotype B (strain WM276 / ATCC MYA-4071)
Subsystem of Path2Models BMID000000142614, a genome-scale metabolic model of Cryptococcus gattii serotype B (strain WM276 / ATCC MYA-4071). It holds 2 reactions and 1 gene.
The model assigns no subsystems; reactions are grouped by the KEGG pathway of their KEGG reaction, so a group may be only a fragment of its pathway. Arrows are two-way because the pipeline did not curate directions.

1. (N-Acetylneuraminyl)-galactosylglucosylceramide N-acetylgalactosaminyltransferase, EC 2.4.1.165, 2.4.1.92
   H(+) + UDP + beta-D-GalNAc-(1->4)-[alpha-Neu5Ac-(2->3)]-beta-D-Gal-(1->4)-beta-D-Glc-(1<->1')-Cer <=> UDP-N-acetyl-alpha-D-galactosamine + alpha-N-acetylneuraminyl-(2->3)-alpha-D-galactosyl-(1->4)-beta-D-glucosyl-(1<->1)-ceramide  (intracellular)
   Genes: CGB_F1600C

2. N-Acetyl-D-galactosaminyl-(N-acetylneuraminyl)-D-galactosyl-D- glucosylceramide N-acetylhexosaminohydrolase, EC 3.2.1.52
   H2O + beta-D-GalNAc-(1->4)-[alpha-Neu5Ac-(2->3)]-beta-D-Gal-(1->4)-beta-D-Glc-(1<->1')-Cer <=> N-acetyl-D-galactosamine + alpha-N-acetylneuraminyl-(2->3)-alpha-D-galactosyl-(1->4)-beta-D-glucosyl-(1<->1)-ceramide  (intracellular)
   Genes: CGB_F1600C